Glycine cleavage in Herbaspirillum seropedicae SmR1

Genome GCF_000143225.1 (Betaproteobacteria); 2 of 5 orthologous groups present.

- GcvH, Glycine cleavage system protein H (lipoate-binding) (COG0509): HSERO_RS07915 (WP_013233586.1, 125 aa)
- Lpd, Dihydrolipoyl dehydrogenase (COG1249; EC 1.8.1.4): HSERO_RS07315 (WP_013233474.1, 596 aa), HSERO_RS14875 (WP_013234927.1, 475 aa), HSERO_RS16580 (WP_013235256.1, 458 aa)
  N(6)-[(R)-dihydrolipoyl]-L-lysyl-[protein] + NAD(+) = N(6)-[(R)-lipoyl]-L-lysyl-[protein] + NADH + H(+)
Not found in this genome: GcvP1 (COG0403), GcvP2 (COG1003), GcvT (COG0404)
